Organism: Elaeis guineensis. Proteins placed by automatic annotation (unreviewed entries).

Sub-pathway: L-cysteine from L-serine
Step 1 of 2: serine O-acetyltransferase (EC 2.3.1.30). Genes: LOC105047309 (A0A6I9RK69), LOC105042908 (A0A6J0PFG4)
  L-serine + acetyl-CoA = O-acetyl-L-serine + CoA [RHEA:24560]

Not placed at a step:
Other members. Genes: LOC105032793 (A0A6I9Q984), LOC105032796 (A0A6I9QAM6), LOC105033933 (A0A6I9QDG8), LOC105042651 (A0A6I9R0I5), LOC105055209 (A0A6I9S8R1), LOC105061540 (A0A6I9SJM7)

Pathway: L-cysteine biosynthesis (amino-acid biosynthesis) in Elaeis guineensis.
